Valine, leucine, and isoleucine metabolism in Corynebacterium frankenforstense DSM 45800 ST18
Subsystem of EMBL GEMs Corynebacterium frankenforstense DSM 45800 ST18, a genome-scale metabolic model of Corynebacterium frankenforstense DSM 45800 ST18. It holds 14 reactions and 11 genes.
The model file names no subsystems; reactions are grouped by the subsystem or pathway that their identifiers have in BiGG, VMH, KEGG or MetaCyc, so a group may be only a fragment of its pathway.

reaction | equation | compartment | EC | gene rule | PMID
ACLS: Acetolactate synthase | H+ + 2 Pyruvate → (S)-2-Acetolactate + CO2 | cytosol | 2.2.1.6 | WP_075663957.1 and WP_075663958.1 | -
DHAD1: Dihydroxy-acid dehydratase (2,3-dihydroxy-3-methylbutanoate) | (R)-2,3-Dihydroxy-3-methylbutanoate → 3-Methyl-2-oxobutanoate + H2O | cytosol | 4.2.1.9 | WP_075663960.1 | -
IPPS: 2-isopropylmalate synthase | 3-Methyl-2-oxobutanoate + Acetyl-CoA + H2O → 3-Carboxy-3-hydroxy-4-methylpentanoate + CoA + H+ | cytosol | 2.3.3.13 | WP_075663083.1 | -
IPPMIb: 2-isopropylmalate hydratase | 2-Isopropylmaleate + H2O ⇌ 3-Carboxy-3-hydroxy-4-methylpentanoate | cytosol | 4.2.1.33 | WP_075663937.1 and WP_075663938.1 | -
VALTA: Valine transaminase | 2-Oxoglutarate + L-Valine ⇌ 3-Methyl-2-oxobutanoate + L-Glutamate | cytosol | 2.6.1.6 | WP_075664238.1 | -
ILETA: Isoleucine transaminase | 2-Oxoglutarate + L-Isoleucine ⇌ (S)-3-Methyl-2-oxopentanoate + L-Glutamate | cytosol | 2.6.1.42 | WP_075664238.1 | -
LEUTA: Leucine transaminase | 2-Oxoglutarate + L-Leucine ⇌ 4-Methyl-2-oxopentanoate + L-Glutamate | cytosol | 2.6.1.67 | WP_075664238.1 | -
IPMD: 3-isopropylmalate dehydrogenase | 3-Carboxy-2-hydroxy-4-methylpentanoate + NAD+ → 3-Carboxy-4-methyl-2-oxopentanoate + H+ + NADH | cytosol | 1.1.1.85 | WP_075663951.1 | -
OMCDC: 2-Oxo-4-methyl-3-carboxypentanoate decarboxylation | 3-Carboxy-4-methyl-2-oxopentanoate + H+ → 4-Methyl-2-oxopentanoate + CO2 | cytosol | 1.1.1.85 | none (spontaneous) | -
IPPMIa: 3-isopropylmalate dehydratase | 3-Carboxy-2-hydroxy-4-methylpentanoate ⇌ 2-Isopropylmaleate + H2O | cytosol | 4.2.1.33 | WP_075663937.1 and WP_075663938.1 | -
THRD_L: L-threonine deaminase | L-Threonine → 2-Oxobutanoate + Ammonium | cytosol | 4.3.1.19 | WP_075663723.1 or WP_075664181.1 | -
ACHBS: 2-aceto-2-hydroxybutanoate synthase | 2-Oxobutanoate + H+ + Pyruvate → (S)-2-Aceto-2-hydroxybutanoate + CO2 | cytosol | 2.2.1.6 | - | -
KARA2: Ketol-acid reductoisomerase (2-Acetolactate) | (S)-2-Aceto-2-hydroxybutanoate + H+ + NADPH ⇌ (R)-2,3-Dihydroxy-3-methylpentanoate + NADP+ | cytosol | 1.1.1.86 | WP_075663956.1 | -
DHAD2: Dihydroxy-acid dehydratase (2,3-dihydroxy-3-methylpentanoate) | (R)-2,3-Dihydroxy-3-methylpentanoate → (S)-3-Methyl-2-oxopentanoate + H2O | cytosol | 4.2.1.9 | WP_075663960.1 | -

Genes: WP_075663957.1, WP_075663958.1, WP_075663960.1, WP_075664238.1, WP_075663951.1, WP_075663937.1, WP_075663938.1, WP_075663083.1, WP_075663956.1, WP_075663723.1, WP_075664181.1